Archaeal ribosomal proteins in Methanosalsum zhilinae DSM 4017

Genome GCF_000217995.1 (Euryarchaeota); 26 of 33 orthologous groups present.

- Rpl7Ae, Ribosomal protein L7Ae (RNA K-turn-binding protein) (COG1358): MZHIL_RS06370 (WP_013898549.1, 118 aa)
- RPP1A, Ribosomal protein L12E/L44/L45/RPP1/RPP2 (COG2058): MZHIL_RS10000 (WP_013899258.1, 103 aa)
- RPL15A, Ribosomal protein L15E (COG1632): MZHIL_RS05965 (WP_013898469.1, 196 aa)
- RPL18A, Ribosomal protein L18E (COG1727): MZHIL_RS05150 (WP_013898311.1, 126 aa)
- RPL19A, Ribosomal protein L19E (COG2147): MZHIL_RS06140 (WP_013898502.1, 152 aa)
- RPL20A, Ribosomal protein L20A (L18A) (COG2157): MZHIL_RS02750 (WP_013897846.1, 58 aa)
- RPL21A, Ribosomal protein L21E (COG2139): MZHIL_RS06445 (WP_013898563.1, 98 aa)
- RPL24A, Ribosomal protein L24E (COG2075): MZHIL_RS10315 (WP_013898547.1, 61 aa)
- RPL30E, Ribosomal protein L30E (COG1911): MZHIL_RS02590 (WP_013897816.1, 95 aa)
- RPL31A, Ribosomal protein L31E (COG2097): MZHIL_RS02740 (WP_013897844.1, 90 aa)
- Rpl32e, Ribosomal protein L32E (COG1717): MZHIL_RS06145 (WP_013898503.1, 141 aa)
- RPL43A, Ribosomal protein L37AE/L43A (COG1997): MZHIL_RS05920 (WP_013898460.1, 95 aa)
- RPL37A, Ribosomal protein L37E (COG2126): MZHIL_RS10340 (WP_013898650.1, 56 aa)
- RPL39, Ribosomal protein L39E (COG2167): MZHIL_RS02735 (WP_013897843.1, 51 aa)
- RPL40A, Ribosomal protein L40E (COG1552): MZHIL_RS10260 (WP_013897684.1, 48 aa)
- RPL42A, Ribosomal protein L44E (COG1631): MZHIL_RS02110 (WP_013897728.1, 92 aa)
- RPS3A, Ribosomal protein S3AE (COG1890): MZHIL_RS07125 (WP_013898697.1, 196 aa)
- RPS4A, Ribosomal protein S4E (COG1471): MZHIL_RS06170 (WP_013898508.1, 236 aa)
- RPS6A, Ribosomal protein S6E (S10) (COG2125): MZHIL_RS06350 (WP_013898544.1, 133 aa)
- RPS8A, Ribosomal protein S8E (COG2007): MZHIL_RS06945 (WP_013898659.1, 125 aa)
- RPS17A, Ribosomal protein S17E (COG1383): MZHIL_RS01600 (WP_013897621.1, 62 aa)
- RPS19A, Ribosomal protein S19E (S16A) (COG2238): MZHIL_RS02720 (WP_013897840.1, 149 aa)
- RPS24A, Ribosomal protein S24E (COG2004): MZHIL_RS02470 (WP_013897796.1, 103 aa)
- RPS27ae, Ribosomal protein S27AE (COG1998): MZHIL_RS02475 (WP_013897797.1, 49 aa)
- RPS27A, Ribosomal protein S27E (COG2051): MZHIL_RS02105 (WP_013897727.1, 58 aa)
- RPS28A, Ribosomal protein S28E/S33 (COG2053): MZHIL_RS06365 (WP_013898548.1, 71 aa)
Not found in this genome: RPL13 (COG4352), RPL14A (COG2163), RPL34A (COG2174), Rpl35A (COG2451), RPS25 (COG4901), RPS26B (COG4830), RPS30 (COG4919)
